Pathway: Folate biosynthesis - Neorickettsia risticii
KEGG pathway nri00790
Organism: Neorickettsia risticii (Prokaryotes > Bacteria > Alphaproteobacteria > Neorickettsia)
The steps and any description are KEGG's general ones. This genome's genes are matched to them by orthology.
Class: Metabolism > Metabolism of cofactors and vitamins

Tetrahydrofolate biosynthesis, GTP => THF (module M00126, partly present):
(1) GTP => Formamidopyrimidine nucleoside triphosphate. GTP + H2O <=> Formamidopyrimidine nucleoside triphosphate (R00428, EC 3.5.4.16). Catalysed by GTP cyclohydrolase IA: NRI_0561.
(2) Formamidopyrimidine nucleoside triphosphate => 2,5-Diaminopyrimidine nucleoside triphosphate. Formamidopyrimidine nucleoside triphosphate + H2O <=> 2,5-Diaminopyrimidine nucleoside triphosphate + Formate (R05046, EC 3.5.4.16). Catalysed by GTP cyclohydrolase IA: NRI_0561.
(3) 2,5-Diaminopyrimidine nucleoside triphosphate <=> 2,5-Diamino-6-(5'-triphosphoryl-3',4'-trihydroxy-2'-oxopentyl)-amino-4-oxopyrimidine (R05048, EC 3.5.4.16). Catalysed by GTP cyclohydrolase IA: NRI_0561.
(4) 2,5-Diamino-6-(5'-triphosphoryl-3',4'-trihydroxy-2'-oxopentyl)-amino-4-oxopyrimidine => 7,8-Dihydroneopterin 3'-triphosphate. 7,8-Dihydroneopterin 3'-triphosphate + H2O <=> 2,5-Diamino-6-(5'-triphosphoryl-3',4'-trihydroxy-2'-oxopentyl)-amino-4-oxopyrimidine (R04639, EC 3.5.4.16). Catalysed by GTP cyclohydrolase IA: NRI_0561.
(5) 7,8-Dihydroneopterin 3'-triphosphate => Dihydroneopterin phosphate. Reaction R04638. No gene is listed for this step.
(6) Dihydroneopterin phosphate => 7,8-Dihydroneopterin. Reaction R04621. No gene is listed for this step.
(7) 7,8-Dihydroneopterin => 6-(Hydroxymethyl)-7,8-dihydropterin. 7,8-Dihydroneopterin <=> Glycolaldehyde + 6-(Hydroxymethyl)-7,8-dihydropterin (R03504, EC 4.1.2.25). Catalysed by 7,8-dihydroneopterin aldolase/epimerase/oxygenase: NRI_0474.
(8) 6-(Hydroxymethyl)-7,8-dihydropterin => 6-Hydroxymethyl-7,8-dihydropterin diphosphate. ATP + 6-(Hydroxymethyl)-7,8-dihydropterin <=> AMP + 6-Hydroxymethyl-7,8-dihydropterin diphosphate (R03503, EC 2.7.6.3). Catalysed by 2-amino-4-hydroxy-6-hydroxymethyldihydropteridine diphosphokinase: folK (NRI_0460).
(9) From the product of step 7: 6-(Hydroxymethyl)-7,8-dihydropterin => Dihydropteroate. 6-(Hydroxymethyl)-7,8-dihydropterin + 4-Aminobenzoate <=> Dihydropteroate + H2O (R03066, EC 2.5.1.15). Catalysed by dihydropteroate synthase: folP (NRI_0459).
(10) From the product of step 8: 6-Hydroxymethyl-7,8-dihydropterin diphosphate => Dihydropteroate. 6-Hydroxymethyl-7,8-dihydropterin diphosphate + 4-Aminobenzoate <=> Diphosphate + Dihydropteroate (R03067, EC 2.5.1.15). Catalysed by dihydropteroate synthase: folP.
(11) Dihydropteroate => Dihydrofolate. ATP + Dihydropteroate + L-Glutamate <=> ADP + Orthophosphate + Dihydrofolate (R02237, EC 6.3.2.12, 6.3.2.17). Catalysed by dihydrofolate synthase / folylpolyglutamate synthase: NRI_0693.
(12) Dihydrofolate <=> Tetrahydrofolate. Reaction R00936 or R00939. No gene is listed for this step.

Further reactions:
* GTP => 2,5-Diamino-6-(5-phospho-D-ribosylamino)pyrimidin-4(3H)-one. GTP + 4 H2O <=> Formate + 2,5-Diamino-6-(5-phospho-D-ribosylamino)pyrimidin-4(3H)-one + 2 Orthophosphate (R00425, EC 3.5.4.25). Catalysed by GTP cyclohydrolase II: NRI_0719.
* 7,8-Dihydroneopterin => 7,8-Dihydroxanthopterin. 7,8-Dihydroneopterin + Oxygen <=> 7,8-Dihydroxanthopterin + Formate + Glycolaldehyde (R11037, EC 1.13.11.81). Catalysed by 7,8-dihydroneopterin aldolase/epimerase/oxygenase: NRI_0474.
* 7,8-Dihydroneopterin <=> 7,8-Dihydromonapterin (R11073, EC 5.1.99.8). Catalysed by 7,8-dihydroneopterin aldolase/epimerase/oxygenase: NRI_0474.
* Tetrahydrofolate <=> THF-L-glutamate. ATP + Tetrahydrofolate + L-Glutamate <=> ADP + Orthophosphate + THF-L-glutamate (R00942, EC 6.3.2.17). Catalysed by dihydrofolate synthase / folylpolyglutamate synthase: NRI_0693.
* THF-polyglutamate <=> THF-polyglutamate. ATP + THF-polyglutamate(n) + L-Glutamate <=> ADP + Orthophosphate + THF-polyglutamate(n+1) (R04241, EC 6.3.2.17). Catalysed by dihydrofolate synthase / folylpolyglutamate synthase: NRI_0693.

Compounds on the reference map, across all species:
GTP; Tetrahydrofolate; 5-Phospho-alpha-D-ribose 1-diphosphate; 4-Hydroxybenzoate; Chorismate; Glycolaldehyde; Dihydrobiopterin; Tetrahydrobiopterin; Dihydrofolate; Folate; 4-Aminobenzoate; Sepiapterin; Dihydropteroate; 5,6,7,8-Tetrahydromethanopterin; 6-(Hydroxymethyl)-7,8-dihydropterin; 2,5-Diamino-6-(5-phospho-D-ribosylamino)pyrimidin-4(3H)-one; Pyrimidodiazepine; 7,8-Dihydrobiopterin; THF-polyglutamate; 6-Pyruvoyltetrahydropterin; 6-Lactoyl-5,6,7,8-tetrahydropterin; 6-Hydroxymethyl-7,8-dihydropterin diphosphate; 7,8-Dihydroneopterin; 7,8-Dihydroneopterin 3'-triphosphate; Formamidopyrimidine nucleoside triphosphate; 2,5-Diaminopyrimidine nucleoside triphosphate; Molybdopterin; Dihydroneopterin phosphate; Neopterin; 7,8-Dihydromethanopterin; 2,5-Diamino-6-(5'-triphosphoryl-3',4'-trihydroxy-2'-oxopentyl)-amino-4-oxopyrimidine; Biopterin; THF-L-glutamate; 4-Amino-4-deoxychorismate; 4a-Hydroxytetrahydrobiopterin; 7-Cyano-7-carbaguanine; 7-Aminomethyl-7-carbaguanine; Molybdoenzyme molybdenum cofactor; Precursor Z; Tetrahydrosarcinapterin; Adenylated molybdopterin; Guanylyl molybdenum cofactor; 6-Carboxy-5,6,7,8-tetrahydropterin; 7-Carboxy-7-carbaguanine; L-threo-Tetrahydrobiopterin; 4-(beta-D-Ribofuranosyl)aniline 5'-phosphate; N-[(7,8-Dihydropterin-6-yl)methyl]-4-(beta-D-ribofuranosyl)aniline 5'-phosphate; 7,8-Dihydroneopterin 2'-phosphate; 7,8-Dihydroneopterin 2',3'-cyclic phosphate; 5,6,7,8-Tetrahydromonapterin; 7,8-Dihydromonapterin; 7,8-Dihydroxanthopterin; 7,8-Dihydromonapterin 3'-triphosphate; 4-(beta-D-Ribofuranosyl)phenol 5'-phosphate; (8S)-3',8-Cyclo-7,8-dihydroguanosine 5'-triphosphate; Cytidylyl molybdenum cofactor; Thio-molybdenum cofactor; 6-(1'-Hydroxy-2'-oxopropyl)-tetrahydropterin

Related pathways:
* Purine metabolism; Phenylalanine, tyrosine and tryptophan biosynthesis; One carbon pool by folate; Methane metabolism
